Organism: Zea mays
Source: MapMan bin assignment (MapMan store resource 537)

Component (3):
- LOC100272775 (eukaryotic peptide chain release factor subunit pseudogene)
- LOC100281195 (eukaryotic peptide chain release factor subunit 1-1)
- LOC100285172 (eukaryotic peptide chain release factor subunit 1-1)

GTPase component (2):
LOC100384492, LOC103646667

MapMan bin: RNA processing > RNA homeostasis > NMD Nonsense-Mediated Decay > eRF1-eRF3 aberrant mRNA detection complex
Identifier: 16.4.6.1
Parent bin: RNA processing > RNA homeostasis > NMD Nonsense-Mediated Decay
Child terms with annotated genes: RNA processing > RNA homeostasis > NMD Nonsense-Mediated Decay > eRF1-eRF3 aberrant mRNA detection complex > component eRF1 (3); RNA processing > RNA homeostasis > NMD Nonsense-Mediated Decay > eRF1-eRF3 aberrant mRNA detection complex > GTPase component eRF3 (2)
